Organism: Digitaria exilis
Source: MapMan bin assignment (PLAZA 5.0)

Endoribonuclease (13):
Dexi7B01G0004570, Dexi2A01G0031880, Dexi9A01G0032430, DexiUA01G0023820, Dexi8A01G0010640, Dexi7B01G0012930, Dexi1A01G0014460, Dexi1B01G0013600, Dexi7A01G0003640, Dexi2A01G0032520, Dexi7A01G0012250, Dexi2B01G0030720, Dexi9B01G0031180

Regulatory factor (10):
Dexi2B01G0034980, Dexi3A01G0010020, Dexi3A01G0013800, Dexi3B01G0010190, Dexi3B01G0014050, Dexi3B01G0018800, Dexi5A01G0003390, Dexi5B01G0003440, Dexi9A01G0012330, DexiUA01G0001920

Regulatory factor (2):
Dexi6B01G0017190, Dexi8B01G0013970

Regulatory factor (13):
Dexi2A01G0000150, Dexi2A01G0028180, Dexi2B01G0000120, Dexi2B01G0018660, Dexi2B01G0026880, Dexi6A01G0006320, Dexi6B01G0005770, Dexi7A01G0008140, Dexi7A01G0019520, Dexi7B01G0008980, Dexi7B01G0020280, Dexi9A01G0045610, Dexi9B01G0044900

Ribonuclease (3):
Dexi1A01G0015420, Dexi1B01G0014470, Dexi7A01G0005370

MapMan bin: RNA processing > mRNA sequestration
Identifier: 16.8
Parent bin: RNA processing
Child terms with annotated genes: RNA processing > mRNA sequestration > mRNA endoribonuclease (G3BP) (13); RNA processing > mRNA sequestration > mRNA-binding regulatory factor (TZF) (10); RNA processing > mRNA sequestration > mRNA-binding regulatory factor (UBP1) (2); RNA processing > mRNA sequestration > mRNA-binding regulatory factor (RBP45/47) (13); RNA processing > mRNA sequestration > ribonuclease (TSN) (3)
